# Taurine and hypotaurine metabolism - Phaeobacter piscinae
KEGG pathway ppic00430
Organism: Phaeobacter piscinae (Prokaryotes > Bacteria > Alphaproteobacteria > Phaeobacter)
Derived from the reference map by orthology, which does not show that the pathway is active here.
Class: Metabolism > Metabolism of other amino acids

Phosphate acetyltransferase-acetate kinase pathway, acetyl-CoA => acetate (module M00579, complete in this genome):
(1) Acetyl-CoA <=> Acetyl phosphate. Acetyl-CoA + Orthophosphate <=> CoA + Acetyl phosphate (R00230, EC 2.3.1.8). Catalysed by phosphate acetyltransferase: PhaeoP14_02658.
(2) Acetyl phosphate <=> Acetate. ATP + Acetate <=> ADP + Acetyl phosphate (R00315, EC 2.7.2.1). Catalysed by acetate kinase: ackA (PhaeoP14_02657).

Further reactions:
  Sulfoacetaldehyde => Acetyl phosphate + Sulfite. Sulfoacetaldehyde + Orthophosphate <=> Acetyl phosphate + Sulfite (R05651, EC 2.3.3.15). Catalysed by sulfoacetaldehyde acetyltransferase: xsc (PhaeoP14_02655).
  Taurine => 5-L-Glutamyl-taurine. (5-L-Glutamyl)-peptide + Taurine <=> Peptide + 5-L-Glutamyl-taurine (R01687, EC 2.3.2.2). Catalysed by gamma-glutamyltranspeptidase / glutathione hydrolase: ggt (PhaeoP14_02586), PhaeoP14_03119.
  Taurine + Pyruvate <=> Sulfoacetaldehyde + L-Alanine (R05652, EC 2.6.1.77). Catalysed by taurine-pyruvate aminotransferase: tpa (PhaeoP14_02649).
  L-Alanine <=> Pyruvate. L-Alanine + NAD+ + H2O <=> Pyruvate + Ammonia + NADH + H+ (R00396, EC 1.4.1.1). Catalysed by alanine dehydrogenase: ald (PhaeoP14_02813).

Modules complete in this genome:
  Phosphate acetyltransferase-acetate kinase pathway, acetyl-CoA => acetate (M00579)
